Pathway: FoxO signaling pathway - Augochlora pura
KEGG pathway apur04068
Organism: Augochlora pura (Eukaryotes > Animals > Insects > Hymenoptera)
Projected from a reference pathway through KEGG orthologs, so not all of it need apply to this organism.
Only part of this genome's gene assignments is listed here.
Class: Environmental Information Processing > Signal transduction

## Interactions and regulation (reference wiring, genes placed by orthology)
- Babo activates Smox.
- ADP activates Lkb1.
- Lkb1 activates Ampkalpha/Alc by phosphorylation.
- AMP activates Lkb1.
- Med activates Smox.
- Homer indirectly activates Pi3k92e.
- Pi3k92e activates Phosphatidylinositol-3,4,5-trisphosphate.
- Phosphatidylinositol-3,4,5-trisphosphate activates Pdk1.
- Pdk1 activates Akt by phosphorylation.
- Chico activates Pi3k92e.
- Pten inhibits Phosphatidylinositol-3,4,5-trisphosphate by dephosphorylation.
- Egfr activates Drk.
- Drk activates Sos.
- Sos activates Ras85d.
- Ras85d activates Raf.
- Raf activates Dsor1 by phosphorylation.
- Dsor1 activates Rl by phosphorylation.

## Genes
- Pi3k92e (144475313): phosphatidylinositol-4,5-bisphosphate 3-kinase catalytic subunit alpha/beta/delta [K00922; EC 2.7.1.153]
- Pten (144474338): phosphatidylinositol-3,4,5-trisphosphate 3-phosphatase and dual-specificity protein phosphatase PTEN [K01110; EC 3.1.3.16, 3.1.3.48, 3.1.3.67]
- Sos (144477305): son of sevenless [K03099]
- Egfr (144473272): epidermal growth factor receptor [K04361; EC 2.7.10.1]
- Drk (144469152): growth factor receptor-bound protein 2 [K04364]
- Raf (144474231): B-Raf proto-oncogene serine/threonine-protein kinase [K04365; EC 2.7.11.1]
- Dsor1 (144471798): mitogen-activated protein kinase kinase 1 [K04368; EC 2.7.12.2]
- Rl (144473999): mitogen-activated protein kinase 1/3 [K04371; EC 2.7.11.24]
- 144475385: growth arrest and DNA-damage-inducible protein [K04402]
- 144470682: p38 MAP kinase [K04441; EC 2.7.11.24]
- Akt (144474778): RAC serine/threonine-protein kinase [K04456; EC 2.7.11.1]
- Nmo (144473971): nemo like kinase [K04468; EC 2.7.11.24]
- 144475681: E1A/CREB-binding protein [K04498; EC 2.3.1.48]
- Med (144478984): mothers against decapentaplegic homolog 4 [K04501]
- Sod2 (144475261): superoxide dismutase, Fe-Mn family [K04564; EC 1.15.1.1]
- Babo (144478357): TGF-beta receptor type-1 [K04674; EC 2.7.11.30]
- Pdk1 (144472097): 3-phosphoinositide dependent protein kinase-1 [K06276; EC 2.7.11.1]
- Polo (144474679): polo-like kinase 1 [K06631; EC 2.7.11.21]
- Ampkalpha (144468503): 5'-AMP-activated protein kinase, catalytic alpha subunit [K07198; EC 2.7.11.31]
- Alc (144469788): 5'-AMP-activated protein kinase, regulatory beta subunit [K07199]
- Lkb1 (144476709): serine/threonine-protein kinase 11 [K07298; EC 2.7.11.1]
- Ras85d (144475594): GTPase KRas [K07827]
- Atg8a (144469438): GABA(A) receptor-associated protein [K08341]
- Art1 (144468265): type I protein arginine methyltransferase [K11434; EC 2.1.1.319]
- Usp7 (144475291): ubiquitin carboxyl-terminal hydrolase 7 [K11838; EC 3.4.19.12]
- Homer (144478777): homer [K15010]
- Chico (144467601): insulin receptor substrate 1 [K16172]
- Smox (144476416): mothers against decapentaplegic homolog 3 [K23605]
